One subsystem of EMBL GEMs Sediminimonas qiaohouensis DSM 21189, a genome-scale metabolic model of Sediminimonas qiaohouensis DSM 21189: 8 reactions and 6 genes.
The model file names no subsystems; reactions are grouped by the subsystem or pathway that their identifiers have in BiGG, VMH, KEGG or MetaCyc, so a group may be only a fragment of its pathway.

- H2O + 3'-AMP => Adenosine + Phosphate in the cytosol. 3  nucleotidase  3  AMP (EC 3.1.3.6), encoded by WP_037373791.1.
- H2O + 3'-UMP => Phosphate + Uridine in the cytosol. 3  nucleotidase  3  UMP (EC 3.1.3.6), encoded by WP_037373791.1.
- H2O + 3'-cmp => Cytidine + Phosphate in the cytosol. 3  nucleotidase  3  cMP (EC 3.1.3.6), encoded by WP_037373791.1.
- H2O + 3'-GMP => Guanosine + Phosphate in the cytosol. 3  nucleotidase  guanosine 3  phosphate (EC 3.1.3.6), encoded by WP_037373791.1.
- ATP + Deoxycytidine => ADP + DCMP + H+ in the cytosol. Deoxycytidine kinase (EC 2.7.1.145, 2.7.1.213, 2.7.1.74), no gene assigned.
- ATP + N2-Formyl-N1-(5-phospho-D-ribosyl)glycinamide + L-Glutamine + H2O => ADP + 2-(Formamido)-N1-(5-phospho-D-ribosyl)acetamidine + L-Glutamate + 2 H+ + Phosphate in the cytosol. Phosphoribosylformylglycinamidine synthase (EC 6.3.5.3), encoded by WP_026757803.1 and WP_026758810.1 and WP_026758812.1.
- ATP + 2-(Formamido)-N1-(5-phospho-D-ribosyl)acetamidine => ADP + 5-amino-1-(5-phospho-D-ribosyl)imidazole + H+ + Phosphate in the cytosol. Phosphoribosylaminoimidazole synthetase (EC 6.3.3.1), encoded by WP_026758822.1.
- 2 H2O + O2 + Urate => Allantoin + CO2 + Hydrogen peroxide in the cytosol. Uricase (EC 1.7.3.3), encoded by WP_026756927.1.

Subsystem: Nucleotides and nucleic acids